UDP-alpha-D-glucuronate biosynthesis in Thiorhodococcus mannitoliphagus

Class: Nucleotide-sugar biosynthesis. Proteins placed by automatic annotation (unreviewed entries).

Sub-pathway: UDP-alpha-D-glucuronate from UDP-alpha-D-glucose
Step 1 of 1: UDP-glucose 6-dehydrogenase (EC 1.1.1.22). Genes: G3480_17605 (A0A6P1DWM2)
  UDP-alpha-D-glucose + 2 NAD(+) + H2O = UDP-alpha-D-glucuronate + 2 NADH + 3 H(+) [RHEA:23596]
